N(7)-methylguanine-tRNA biosynthesis in Fragilariopsis cylindrus CCMP1102

Class: tRNA modification. Proteins placed by automatic annotation (unreviewed entries).

Member: tRNA (guanine(46)-N(7))-methyltransferase (EC 2.1.1.33). Genes: FRACYDRAFT_225240 (A0A1E7FH83)
  guanosine(46) in tRNA + S-adenosyl-L-methionine = N(7)-methylguanosine(46) in tRNA + S-adenosyl-L-homocysteine [RHEA:42708]
